Organism: Cucumis sativus
Source: MapMan bin assignment (MapMan store resource 536)

Phosphorylation (4):
csav3_4g003110, csav3_6g031620, csav3_5g031320, csav3_2g013340

Dephosphorylation (3):
csav3_3g042460, csav3_5g035770, csav3_5g010760

Hydrolysis and phosphorolysis (14):
csav3_4g037030 csav3_4g009250 csav3_4g008840 csav3_3g002150 csav3_5g032400 csav3_6g005730 csav3_3g047730 csav3_5g035900 csav3_3g004100 csav3_2g012230 csav3_5g033210 csav3_7g003840 csav3_2g017550 csav3_3g011520

Sugar translocation (2):
csav3_3g020210, csav3_2g035860

Maltose (3):
csav3_1g012560, csav3_4g029230, csav3_6g016450

MapMan bin: Carbohydrate metabolism > starch metabolism > degradation
Identifier: 3.2.3
Parent bin: Carbohydrate metabolism > starch metabolism
Child terms with annotated genes: Carbohydrate metabolism > starch metabolism > degradation > phosphorylation (4); Carbohydrate metabolism > starch metabolism > degradation > dephosphorylation (3); Carbohydrate metabolism > starch metabolism > degradation > hydrolysis and phosphorolysis (14); Carbohydrate metabolism > starch metabolism > degradation > sugar translocation (2); Carbohydrate metabolism > starch metabolism > degradation > maltose metabolism (3)
